EMBL GEMs Mangrovimonas yunxiaonensis LY01: Transport, Inner Membrane
Organism: Mangrovimonas yunxiaonensis LY01
63 reactions and 16 genes.
The model file names no subsystems; reactions are grouped by the subsystem or pathway that their identifiers have in BiGG, VMH, KEGG or MetaCyc, so a group may be only a fragment of its pathway.

1. 1,2 diacylglycerol transport via flipping (periplasm to cytoplasm, n-C18:1) (12DGR181tipp)
   1,2-Diacyl-sn-glycerol (dioctadec-11-enoyl, n-C18:1) [periplasm] → 1,2-Diacyl-sn-glycerol (dioctadec-11-enoyl, n-C18:1) [cytosol]

2. 2-Acyl-sn-glycero-3-phosphoethanolamine (n-C12:0) transporter via facilitated diffusion (periplasm) (2AGPE120tipp)
   2-Acyl-sn-glycero-3-phosphoethanolamine (n-C12:0) [periplasm] → 2-Acyl-sn-glycero-3-phosphoethanolamine (n-C12:0) [cytosol]

3. 2-Acyl-sn-glycero-3-phosphoethanolamine (n-C14:0) transporter via facilitated diffusion (periplasm) (2AGPE140tipp)
   2-Acyl-sn-glycero-3-phosphoethanolamine (n-C14:0) [periplasm] → 2-Acyl-sn-glycero-3-phosphoethanolamine (n-C14:0) [cytosol]

4. 2-Acyl-sn-glycero-3-phosphoethanolamine (n-C16:1) transporter via facilitated diffusion (periplasm) (2AGPE161tipp)
   2-Acyl-sn-glycero-3-phosphoethanolamine (n-C16:1) [periplasm] → 2-Acyl-sn-glycero-3-phosphoethanolamine (n-C16:1) [cytosol]

5. 2-Acyl-sn-glycero-3-phosphoethanolamine (n-C18:0) transporter via facilitated diffusion (periplasm) (2AGPE180tipp)
   2-Acyl-sn-glycero-3-phosphoethanolamine (n-C18:0) [periplasm] → 2-Acyl-sn-glycero-3-phosphoethanolamine (n-C18:0) [cytosol]

6. 2-Acyl-sn-glycero-3-phosphoethanolamine (n-C18:1) transporter via facilitated diffusion (periplasm) (2AGPE181tipp)
   2-Acyl-sn-glycero-3-phosphoethanolamine (n-C18:1) [periplasm] → 2-Acyl-sn-glycero-3-phosphoethanolamine (n-C18:1) [cytosol]

7. 2-Acyl-sn-glycero-3-phosphoglycerol (n-C12:0) transporter via facilitated diffusion (periplasm) (2AGPG120tipp)
   2-Acyl-sn-glycero-3-phosphoglycerol (n-C12:0) [periplasm] → 2-Acyl-sn-glycero-3-phosphoglycerol (n-C12:0) [cytosol]

8. 2-Acyl-sn-glycero-3-phosphoglycerol (n-C14:0) transporter via facilitated diffusion (periplasm) (2AGPG140tipp)
   2-Acyl-sn-glycero-3-phosphoglycerol (n-C14:0) [periplasm] → 2-Acyl-sn-glycero-3-phosphoglycerol (n-C14:0) [cytosol]

9. 2-Acyl-sn-glycero-3-phosphoglycerol (n-C16:0) transporter via facilitated diffusion (periplasm) (2AGPG160tipp)
   2-Acyl-sn-glycero-3-phosphoglycerol (n-C16:0) [periplasm] → 2-Acyl-sn-glycero-3-phosphoglycerol (n-C16:0) [cytosol]

10. 2-Acyl-sn-glycero-3-phosphoglycerol (n-C16:1) transporter via facilitated diffusion (periplasm) (2AGPG161tipp)
   2-Acyl-sn-glycero-3-phosphoglycerol (n-C16:1) [periplasm] → 2-Acyl-sn-glycero-3-phosphoglycerol (n-C16:1) [cytosol]

11. 2-Acyl-sn-glycero-3-phosphoglycerol (n-C18:0) transporter via facilitated diffusion (periplasm) (2AGPG180tipp)
   2-Acyl-sn-glycero-3-phosphoglycerol (n-C18:0) [periplasm] → 2-Acyl-sn-glycero-3-phosphoglycerol (n-C18:0) [cytosol]

12. 2-Acyl-sn-glycero-3-phosphoglycerol (n-C18:1) transporter via facilitated diffusion (periplasm) (2AGPG181tipp)
   2-Acyl-sn-glycero-3-phosphoglycerol (n-C18:1) [periplasm] → 2-Acyl-sn-glycero-3-phosphoglycerol (n-C18:1) [cytosol]

13. 2-oxobutanoate transport out via proton symport (periplasm) (2OBUTt2ipp)
   2-Oxobutanoate [cytosol] + H+ [cytosol] → H+ [periplasm] + 2-Oxobutanoate [periplasm]

14. Acetoacetate transport via proton symport  (periplasm) (ACACt2pp)
   Acetoacetate [periplasm] + H+ [periplasm] ⇌ Acetoacetate [cytosol] + H+ [cytosol]
   Genes: WP_036120878.1

15. D-alanyl-D-alanine (DalaDala) transport via ABC system (periplasm) (ALAALAabcpp)
   ATP [cytosol] + H2O [cytosol] + D-Alanyl-D-alanine [periplasm] → ADP [cytosol] + D-Alanyl-D-alanine [cytosol] + H+ [cytosol] + Phosphate [cytosol]

16. Arsenite transporter via sodium antiport (periplasm) (ASO3t4pp)
   Arsenite [cytosol] + Sodium [periplasm] → Sodium [cytosol] + Arsenite [periplasm]
   Genes: WP_036119336.1

17. L-aspartate transport in via proton symport (periplasm) (ASPt2pp)
   L-Aspartate [periplasm] + H+ [periplasm] → L-Aspartate [cytosol] + H+ [cytosol]
   Genes: WP_036123807.1

18. Butanol transport via proton symport (periplasm) (BTOHt2rpp)
   H+ [periplasm] + Butanol [periplasm] ⇌ H+ [cytosol] + Butanol [cytosol]

19. Butyrate transport via proton symport, reversible (periplasm) (BUTt2rpp)
   Butyrate (n-C4:0) [periplasm] + H+ [periplasm] ⇌ Butyrate (n-C4:0) [cytosol] + H+ [cytosol]
   Genes: WP_036120878.1

20. CO2 transporter via diffusion (periplasm) (CO2tpp)
   CO2 [periplasm] ⇌ CO2 [cytosol]
   Genes: none (spontaneous)

21. Ethanol reversible transport via diffusion (periplasm) (ETOHtrpp)
   Ethanol [periplasm] ⇌ Ethanol [cytosol]
   Genes: none (spontaneous)

22. Fatty-acid--CoA ligase (isobutanoate transport via vectoral Co-A coupling) (FACOAL40It2pp)
   ATP [cytosol] + CoA [cytosol] + H+ [periplasm] + Isobutyrate [periplasm] → AMP [cytosol] + H+ [cytosol] + Diphosphate [cytosol] + Isobutyryl-CoA [cytosol]

23. Fatty-acid--CoA ligase (isovalerate transport via vectoral Co-A coupling) (FACOAL50It2pp)
   ATP [cytosol] + CoA [cytosol] + H+ [periplasm] + 3-Methylbutanoic acid [periplasm] → AMP [cytosol] + H+ [cytosol] + Diphosphate [cytosol] + Isovaleryl-CoA [cytosol]

24. Enterochelin transport2 via ABC system periplasm (FEENTER2tpp)
   ATP [cytosol] + Enterochelin [cytosol] + H2O [cytosol] → ADP [cytosol] + H+ [cytosol] + Phosphate [cytosol] + Enterochelin [periplasm]

25. Ferrioxamine E fe transport via ABC system periplasm (FEROXEFEabcpp)
   ATP [cytosol] + H2O [cytosol] + Ferrioxamine-E-fe [periplasm] → ADP [cytosol] + H+ [cytosol] + Phosphate [cytosol] + Ferrioxamine-E-fe [cytosol]

26. Ferrioxamine E facilitated transport periplasm (FEROXEtpp)
   Ferrioxamine-E [periplasm] ⇌ Ferrioxamine-E [cytosol]

27. D-glucuronate transport via proton symport, reversible (periplasm) (GLCURt2rpp)
   D-Glucuronate [periplasm] + H+ [periplasm] ⇌ D-Glucuronate [cytosol] + H+ [cytosol]

28. L-glutamate transport via proton symport, reversible (periplasm) (GLUt2rpp)
   L-Glutamate [periplasm] + H+ [periplasm] ⇌ L-Glutamate [cytosol] + H+ [cytosol]
   Genes: WP_036123807.1

29. Glycerol transport via channel (periplasm) (GLYCtpp)
   Glycerol [cytosol] ⇌ Glycerol [periplasm]
   Genes: none (spontaneous)

30. Reduced glutathione via ABC system (periplasm) (GTHRDabcpp)
   ATP [cytosol] + H2O [cytosol] + Reduced glutathione [periplasm] → ADP [cytosol] + Reduced glutathione [cytosol] + H+ [cytosol] + Phosphate [cytosol]
   Genes: WP_036118050.1 and WP_036119992.1 and WP_036121160.1 and WP_036123281.1

31. H2O transport via diffusion (periplasm) (H2Otpp)
   H2O [periplasm] ⇌ H2O [cytosol]
   Genes: none (spontaneous)

32. Hexanoate transport via proton symport, reversible (periplasm) (HEXt2rpp)
   H+ [periplasm] + Hexanoate (n-C6:0) [periplasm] ⇌ H+ [cytosol] + Hexanoate (n-C6:0) [cytosol]
   Genes: WP_036120878.1

33. L-histidine reversible transport via proton symport (periplasm) (HISt2rpp)
   H+ [periplasm] + L-Histidine [periplasm] ⇌ H+ [cytosol] + L-Histidine [cytosol]

34. Hypoxanthine transport (periplasm) (HYXNtpp)
   Hypoxanthine [periplasm] ⇌ Hypoxanthine [cytosol]

35. L-isoleucine reversible transport via proton symport (periplasm) (ILEt2rpp)
   H+ [periplasm] + L-Isoleucine [periplasm] ⇌ H+ [cytosol] + L-Isoleucine [cytosol]

36. Na+/myo-inositol symporter (periplasm) (INOSTt4pp)
   Myo-Inositol [periplasm] + Sodium [periplasm] → Myo-Inositol [cytosol] + Sodium [cytosol]
   Genes: WP_036122701.1

37. KDO(2)-lipid IV A transport via ABC system (periplasm) (K2L4Aabcpp)
   ATP [cytosol] + H2O [cytosol] + KDO(2)-lipid IV(A) [cytosol] → ADP [cytosol] + H+ [cytosol] + Phosphate [cytosol] + KDO(2)-lipid IV(A) [periplasm]
   Genes: WP_036118063.1

38. L-alanyl-L-glutamate transport in via proton symport (periplasm) (LALALGLUtpp)
   L-alanine-L-glutamate [periplasm] + H+ [periplasm] → L-alanine-L-glutamate [cytosol] + H+ [cytosol]
   Genes: WP_036121139.1

39. L-lysine transport out via proton antiport (cytoplasm to periplasm) (LYSt3pp)
   L-Lysine [cytosol] + H+ [periplasm] → H+ [cytosol] + L-Lysine [periplasm]
   Genes: WP_036122585.1

40. Methanol reversible transport via diffusion (periplasm) (MEOHtrpp)
   Methanol [periplasm] ⇌ Methanol [cytosol]
   Genes: none (spontaneous)

41. Oxalate:Formate antiporter (periplasm) (OXFOt4pp)
   Formate [cytosol] + Oxalate [periplasm] ⇌ Oxalate [cytosol] + Formate [periplasm]

42. Phosphatidylethanolamine transport via ABC system (n-C12:0, periplasm) (PE120abcpp)
   ATP [cytosol] + H2O [cytosol] + Phosphatidylethanolamine (didodecanoyl, n-C12:0) [cytosol] → ADP [cytosol] + H+ [cytosol] + Phosphate [cytosol] + Phosphatidylethanolamine (didodecanoyl, n-C12:0) [periplasm]
   Genes: WP_036118063.1 or WP_036122558.1

43. Phosphatidylethanolamine transport via ABC system (n-C14:0, periplasm) (PE140abcpp)
   ATP [cytosol] + H2O [cytosol] + Phosphatidylethanolamine (ditetradecanoyl, n-C14:0) [cytosol] → ADP [cytosol] + H+ [cytosol] + Phosphate [cytosol] + Phosphatidylethanolamine (ditetradecanoyl, n-C14:0) [periplasm]
   Genes: WP_036118063.1

44. Phosphatidylethanolamine transport via ABC system (n-C16:0, periplasm) (PE160abcpp)
   ATP [cytosol] + H2O [cytosol] + Phosphatidylethanolamine (dihexadecanoyl, n-C16:0) [cytosol] → ADP [cytosol] + H+ [cytosol] + Phosphate [cytosol] + Phosphatidylethanolamine (dihexadecanoyl, n-C16:0) [periplasm]
   Genes: WP_036118063.1 or WP_036122558.1

45. Phosphatidylethanolamine transport via ABC system (n-C16:1, periplasm) (PE161abcpp)
   ATP [cytosol] + H2O [cytosol] + Phosphatidylethanolamine (dihexadec-9enoyl, n-C16:1) [cytosol] → ADP [cytosol] + H+ [cytosol] + Phosphate [cytosol] + Phosphatidylethanolamine (dihexadec-9enoyl, n-C16:1) [periplasm]
   Genes: WP_036118063.1 or WP_036122558.1

46. Phosphatidylethanolamine transport via ABC system (n-C18:0, periplasm) (PE180abcpp)
   ATP [cytosol] + H2O [cytosol] + Phosphatidylethanolamine (dioctadecanoyl, n-C18:0) [cytosol] → ADP [cytosol] + H+ [cytosol] + Phosphate [cytosol] + Phosphatidylethanolamine (dioctadecanoyl, n-C18:0) [periplasm]
   Genes: WP_036118063.1 or WP_036122558.1

47. Phosphatidylethanolamine transport via ABC system (n-C18:1, periplasm) (PE181abcpp)
   ATP [cytosol] + H2O [cytosol] + Phosphatidylethanolamine (dioctadec-11-enoyl, n-C18:1) [cytosol] → ADP [cytosol] + H+ [cytosol] + Phosphate [cytosol] + Phosphatidylethanolamine (dioctadec-11-enoyl, n-C18:1) [periplasm]
   Genes: WP_036118063.1 or WP_036122558.1

48. Phosphatidylglycerol transport via ABC system (n-C12:0, periplasm) (PG120abcpp)
   ATP [cytosol] + H2O [cytosol] + Phosphatidylglycerol (didodecanoyl, n-C12:0) [cytosol] → ADP [cytosol] + H+ [cytosol] + Phosphate [cytosol] + Phosphatidylglycerol (didodecanoyl, n-C12:0) [periplasm]
   Genes: WP_036118063.1

49. Phosphatidylglycerol transport via ABC system (n-C14:0, periplasm) (PG140abcpp)
   ATP [cytosol] + H2O [cytosol] + Phosphatidylglycerol (ditetradecanoyl, n-C14:0) [cytosol] → ADP [cytosol] + H+ [cytosol] + Phosphate [cytosol] + Phosphatidylglycerol (ditetradecanoyl, n-C14:0) [periplasm]
   Genes: WP_036118063.1

50. Phosphatidylglycerol transport via ABC system (n-C16:0, periplasm) (PG160abcpp)
   ATP [cytosol] + H2O [cytosol] + Phosphatidylglycerol (dihexadecanoyl, n-C16:0) [cytosol] → ADP [cytosol] + H+ [cytosol] + Phosphate [cytosol] + Phosphatidylglycerol (dihexadecanoyl, n-C16:0) [periplasm]
   Genes: WP_036118063.1

51. Phosphatidylglycerol transport via ABC system (n-C16:1, periplasm) (PG161abcpp)
   ATP [cytosol] + H2O [cytosol] + Phosphatidylglycerol (dihexadec-9-enoyl, n-C16:1) [cytosol] → ADP [cytosol] + H+ [cytosol] + Phosphate [cytosol] + Phosphatidylglycerol (dihexadec-9-enoyl, n-C16:1) [periplasm]
   Genes: WP_036118063.1

52. Phosphatidylglycerol transport via ABC system (n-C18:0, periplasm) (PG180abcpp)
   ATP [cytosol] + H2O [cytosol] + Phosphatidylglycerol (dioctadecanoyl, n-C18:0) [cytosol] → ADP [cytosol] + H+ [cytosol] + Phosphate [cytosol] + Phosphatidylglycerol (dioctadecanoyl, n-C18:0) [periplasm]
   Genes: WP_036118063.1

53. Phosphatidylglycerophosphate transport via ABC system (n-C18:1, periplasm) (PGP181abcpp)
   ATP [cytosol] + H2O [cytosol] + Phosphatidylglycerophosphate (dioctadec-11-enoyl, n-C18:1) [cytosol] → ADP [cytosol] + H+ [cytosol] + Phosphate [cytosol] + Phosphatidylglycerophosphate (dioctadec-11-enoyl, n-C18:1) [periplasm]
   Genes: WP_036118063.1 or WP_036122558.1

54. Inorganic diphosphatase (one proton translocation) (periplasm) (PPA_1pp), EC 3.6.1.1
   H2O [cytosol] + Diphosphate [cytosol] → 2 Phosphate [cytosol] + H+ [periplasm]
   Genes: WP_036118943.1

55. H+/Propionate symporter (periplasm) (PPAt2pp)
   H+ [periplasm] + Propionate (n-C3:0) [periplasm] → H+ [cytosol] + Propionate (n-C3:0) [cytosol]

56. L-Prolinylglycine (Pro-Gly) transport via ABC system (periplasm) (PROGLYabcpp)
   ATP [cytosol] + H2O [cytosol] + L-Prolinylglycine [periplasm] → ADP [cytosol] + H+ [cytosol] + Phosphate [cytosol] + L-Prolinylglycine [cytosol]

57. D Tartrate facilitated transport periplasm (TARTRDtpp)
   D-tartrate [periplasm] ⇌ D-tartrate [cytosol]

58. Taurine transport via ABC system (periplasm) (TAURabcpp), EC 3.6.3.36
   ATP [cytosol] + H2O [cytosol] + Taurine [periplasm] → ADP [cytosol] + H+ [cytosol] + Phosphate [cytosol] + Taurine [cytosol]

59. L-valine reversible transport via proton symport (periplasm) (VALt2rpp)
   H+ [periplasm] + L-Valine [periplasm] ⇌ H+ [cytosol] + L-Valine [cytosol]

60. Arsenate reversible transport via symport (periplasm) (ASO4rt2rpp)
   H+ [periplasm] + Arsenate [periplasm] ⇌ Arsenate [cytosol] + H+ [cytosol]

61. Arsenate transporter via sodium antiport (periplasm) (ASO4t4pp)
   Arsenate [cytosol] + Sodium [periplasm] → Sodium [cytosol] + Arsenate [periplasm]
   Genes: WP_036119336.1

62. Indole transport via proton symport, irreversible (periplasm) (INDOLEt2pp)
   H+ [cytosol] + Indole [cytosol] → H+ [periplasm] + Indole [periplasm]
   Genes: WP_036120490.1 or WP_051881065.1 or (WP_036120490.1 and WP_036120492.1)

63. Indole transport via proton symport, reversible (periplasm) (INDOLEt2rpp)
   H+ [periplasm] + Indole [periplasm] ⇌ H+ [cytosol] + Indole [cytosol]

Genes: WP_036120878.1, WP_036119336.1, WP_036123807.1, WP_036118050.1, WP_036119992.1, WP_036121160.1, WP_036123281.1, WP_036120490.1, WP_051881065.1, WP_036120492.1, WP_036122701.1, WP_036118063.1, WP_036121139.1, WP_036122585.1, WP_036122558.1, WP_036118943.1